A KEGG organism pathway
Organism: Pseudopedobacter saltans (Prokaryotes > Bacteria > Bacteroidota > Pseudopedobacter)
Projected from a reference pathway through KEGG orthologs, so not all of it need apply to this organism.

[Reactions]
- Nitrous oxide => Nitrogen. Nitrogen + 2 Ferricytochrome c + H2O <=> Nitrous oxide + 2 Ferrocytochrome c + 2 H+ (R02804, EC 1.7.2.4). Catalysed by nitrous-oxide reductase: Pedsa_3647.
- Ammonia => L-Glutamine. ATP + L-Glutamate + Ammonia <=> ADP + Orthophosphate + L-Glutamine (R00253, EC 6.3.1.2). Catalysed by glutamine synthetase: Pedsa_1220.
- L-Glutamate <=> Ammonia. L-Glutamate + NAD+ + H2O <=> 2-Oxoglutarate + Ammonia + NADH + H+ (R00243, EC 1.4.1.3). Catalysed by glutamate dehydrogenase (NAD(P)+): Pedsa_1830.
- L-Glutamate <=> Ammonia. L-Glutamate + NADP+ + H2O <=> 2-Oxoglutarate + Ammonia + NADPH + H+ (R00248, EC 1.4.1.13, 1.4.1.3, 1.4.1.4). Catalysed by glutamate dehydrogenase (NAD(P)+): Pedsa_1830; glutamate dehydrogenase (NADP+): Pedsa_2159; glutamate synthase (NADPH) large chain: Pedsa_0187; glutamate synthase (NADPH) small chain: Pedsa_0188.
- L-Glutamine => L-Glutamate. 2 L-Glutamate + NADP+ <=> L-Glutamine + 2-Oxoglutarate + NADPH + H+ (R00114, EC 1.4.1.13). Catalysed by glutamate synthase (NADPH) large chain: Pedsa_0187; glutamate synthase (NADPH) small chain: Pedsa_0188.
- CO2 => HCO3-. HCO3- + H+ <=> CO2 + H2O (R10092, EC 4.2.1.1). Catalysed by carbonic anhydrase: Pedsa_2030, Pedsa_0365.

Name of this pathway: Nitrogen metabolism - Pseudopedobacter saltans
KEGG pathway psn00910
Class: Metabolism > Energy metabolism
